Basal transcription factors - Scyliorhinus torazame (cloudy catshark)
KEGG pathway stoz03022
Organism: Scyliorhinus torazame (cloudy catshark) (Eukaryotes > Animals > other Vertebrates > Cartilaginous fishes)
The steps and any description are KEGG's general ones. This genome's genes are matched to them by orthology.
Only part of this genome's gene assignments is listed here.
Class: Genetic Information Processing > Transcription

Genes:
- tbp (140410396): transcription initiation factor TFIID TATA-box-binding protein [K03120]
- tbpl1 (140410913): transcription initiation factor TFIID TATA-box-binding protein [K03120]
- gtf2a2 (140404484): transcription initiation factor TFIIA small subunit [K03123]
- gtf2b (140426099): transcription initiation factor TFIIB [K03124]
- 140411976: transcription initiation factor TFIID subunit 12 [K03126]
- taf13 (140427881): transcription initiation factor TFIID subunit 13 [K03127]
- taf2 (140385333): transcription initiation factor TFIID subunit 2 [K03128]
- taf5l (140421083): transcription initiation factor TFIID subunit 5 [K03130]
- gtf2e2 (140408491): transcription initiation factor TFIIE subunit beta [K03137]
- gtf2h2 (140429320): transcription initiation factor TFIIH subunit 2 [K03142]
- ercc3 (140386181): DNA excision repair protein ERCC-3 [K10843; EC 5.6.2.4]
- ercc2 (140402262): DNA excision repair protein ERCC-2 [K10844; EC 5.6.2.3]
- gtf2h5 (140418956): TFIIH basal transcription factor complex TTD-A subunit [K10845]
